# RrC789_p5 targets

Organism: Raphanus raphanistrum
Source: PlantRegMap
Method: promoter scan with the factor's binding motif, no further support

Genes with the motif in their promoter (1197):
RrC10062_p1, RrC10067_p1, RrC1006_p4, RrC10087_p1, RrC10087_p2, RrC1011_p5, RrC10122_p2, RrC1012_p2, RrC1013_p5, RrC10185_p1, RrC1019_p2, RrC1019_p3, RrC10244_p2, RrC1024_p6, RrC1026_p6, RrC10272_p1, RrC10282_p1, RrC10320_p1, RrC1032_p3, RrC10334_p2, RrC10338_p1, RrC10345_p1, RrC10367_p2, RrC1036_p3, RrC10423_p1,
RrC10425_p1, RrC10427_p3, RrC1042_p4, RrC10453_p1, RrC10454_p1, RrC1046_p7, RrC1046_p8, RrC10501_p2, RrC10568_p1, RrC10585_p3, RrC10608_p1, RrC10653_p1, RrC10668_p1, RrC1066_p5, RrC10679_p1, RrC1069_p4, RrC10739_p2, RrC1074_p3, RrC1075_p2, RrC1077_p4, RrC10792_p2, RrC1079_p1, RrC1082_p3, RrC1082_p4, RrC10847_p2,
RrC1086_p2, RrC10882_p3, RrC1089_p7, RrC10941_p1, RrC10943_p1, RrC10958_p1, RrC10959_p1, RrC11039_p1, RrC11040_p1, RrC1105_p3, RrC11067_p2, RrC1107_p3, RrC11089_p3, RrC1108_p2, RrC110_p5, RrC1110_p5, RrC111_p1, RrC11217_p1, RrC11232_p1, RrC11246_p2, RrC1124_p5, RrC1127_p5, RrC11282_p2, RrC11290_p1, RrC11303_p1,
RrC11318_p1, RrC11320_p4, RrC11330_p2, RrC1133_p1, RrC11351_p1, RrC1135_p2, RrC1137_p1, RrC11388_p2, RrC113_p1, RrC113_p5, RrC11424_p2, RrC11450_p1, RrC11475_p1, RrC11480_p1, RrC11481_p1, RrC114_p3, RrC1150_p2, RrC1151_p3, RrC1159_p1, RrC115_p7, RrC1174_p6, RrC11785_p1, RrC11789_p2, RrC1178_p1, RrC1179_p2,
RrC117_p7, RrC117_p8, RrC1180_p3, RrC11842_p3, RrC11971_p2, RrC11971_p3, RrC11990_p1, RrC12006_p2, RrC12021_p1, RrC1203_p2, RrC12088_p1, RrC1209_p2, RrC12135_p1, RrC1214_p1, RrC12150_p2, RrC12173_p1, RrC1218_p1, RrC12225_p1, RrC12243_p1, RrC12245_p2, RrC12253_p1, RrC1232_p3, RrC12416_p1, RrC1241_p3, RrC12439_p1,
RrC12488_p1, RrC12494_p1, RrC12508_p1, RrC12550_p2, RrC12574_p1, RrC1259_p4, RrC1262_p1, RrC12659_p1, RrC1266_p5, RrC1269_p3, RrC12721_p1, RrC127_p9, RrC12812_p2, RrC1282_p4, RrC1282_p5, RrC12830_p1, RrC12898_p2, RrC12907_p2, RrC129_p3, RrC1300_p2, RrC1305_p5, RrC1308_p2, RrC1310_p3, RrC13126_p1, RrC13176_p1,
RrC1318_p7, RrC1319_p3, RrC131_p6, RrC131_p8, RrC1325_p4, RrC1332_p1, RrC1333_p5, RrC13375_p2, RrC13379_p1, RrC1338_p2, RrC13399_p1, RrC133_p7, RrC13402_p2, RrC13406_p1, RrC1340_p2, RrC1347_p2, RrC13509_p2, RrC1350_p1, RrC1353_p4, RrC13558_p1, RrC13558_p2, RrC1357_p3, RrC13695_p1, RrC13696_p1, RrC13751_p1,
RrC13764_p2, RrC13778_p1, RrC1378_p2, RrC13835_p2, RrC1384_p2, RrC1386_p1, RrC1387_p5, RrC1387_p6, RrC138_p3, RrC1397_p2, RrC13997_p2, RrC14003_p2, RrC14029_p1, RrC1402_p4, RrC14089_p1, RrC14143_p1, RrC141_p5, RrC14215_p3, RrC14253_p1, RrC14265_p1, RrC14273_p1, RrC14291_p1, RrC14358_p1, RrC14366_p1, RrC14437_p1,
RrC14449_p1, RrC1446_p3, RrC14481_p1, RrC144_p3, RrC1455_p1, RrC1456_p1, RrC145_p1, RrC14617_p1, RrC1461_p1, RrC1465_p6, RrC1466_p1, RrC1468_p1, RrC14698_p1, RrC14774_p1, RrC1477_p5, RrC14800_p1, RrC1480_p1, RrC1481_p2, RrC14822_p1, RrC14843_p1, RrC1485_p2, RrC14886_p1, RrC1491_p5, RrC149_p1, RrC149_p5,
RrC1503_p2, RrC15056_p1, RrC15155_p1, RrC15168_p1, RrC1517_p1, RrC15266_p1, RrC1529_p1, RrC152_p4, RrC15303_p1, RrC15359_p1, RrC15374_p1, RrC15402_p2, RrC1540_p2, RrC1544_p7, RrC15477_p1, RrC15570_p1, RrC15572_p2, RrC15589_p1, RrC15589_p2, RrC1577_p2, RrC1579_p2, RrC15889_p1, RrC15898_p1, RrC15946_p1, RrC15976_p1,
RrC159_p5, RrC16007_p1, RrC16010_p1, RrC1602_p5, RrC16032_p1, RrC1607_p1, RrC16090_p1, RrC16134_p1, RrC1617_p1, RrC1625_p2, RrC16267_p1, RrC1635_p4, RrC16362_p1, RrC1636_p2, RrC1637_p1, RrC16381_p1, RrC16390_p1, RrC16394_p1, RrC16455_p1, RrC164_p6, RrC165_p6, RrC1660_p4, RrC1660_p5, RrC1660_p6, RrC166_p1,
RrC1672_p4, RrC16735_p1, RrC16744_p1, RrC16748_p1, RrC16751_p1, RrC16771_p1, RrC1686_p6, RrC1687_p2, RrC1688_p1, RrC1691_p2, RrC16966_p1, RrC169_p1, RrC169_p9, RrC17019_p1, RrC1708_p1, RrC1709_p3, RrC17112_p1, RrC17138_p2, RrC17148_p1, RrC171_p3, RrC171_p7, RrC17242_p1, RrC1724_p2, RrC17279_p1, RrC1733_p3,
RrC1734_p3, RrC173_p3, RrC1744_p3, RrC1745_p2, RrC17485_p1, RrC17513_p1, RrC17525_p1, RrC1754_p4, RrC1756_p1, RrC17602_p1, RrC17640_p1, RrC17647_p1, RrC1769_p1, RrC1770_p5, RrC17717_p1, RrC1771_p3, RrC1771_p4, RrC17762_p1, RrC1777_p1, RrC1778_p3, RrC177_p10, RrC17802_p1, RrC17830_p1, RrC17854_p1, RrC17861_p1,
RrC1787_p3, RrC17895_p1, RrC17957_p1, RrC17971_p1, RrC1799_p1, RrC179_p1, RrC18000_p1, RrC18015_p1, RrC1801_p5, RrC180_p2, RrC18128_p1, RrC1815_p2, RrC181_p5, RrC18208_p1, RrC1820_p2, RrC18229_p2, RrC18235_p1, RrC18251_p1, RrC18275_p1, RrC1829_p3, RrC1829_p7, RrC18302_p1, RrC1831_p2, RrC1833_p1, RrC18362_p1,
RrC1836_p1, RrC18377_p1, RrC1841_p2, RrC1843_p1, RrC1853_p9, RrC1858_p3, RrC1861_p1, RrC1863_p4, RrC1867_p3, RrC18692_p1, RrC1869_p4, RrC18742_p1, RrC18868_p1, RrC18891_p1, RrC18927_p1, RrC18965_p1, RrC19003_p1, RrC1909_p3, RrC1910_p1, RrC1913_p4, RrC1916_p2, RrC19195_p1, RrC1922_p3, RrC1922_p4, RrC19246_p2,
RrC19290_p1, RrC19433_p1, RrC1946_p2, RrC1946_p3, RrC19479_p1, RrC19481_p1, RrC1950_p1, RrC1950_p4, RrC1950_p5, RrC19520_p2, RrC1954_p1, RrC19673_p1, RrC1969_p2, RrC1972_p1, RrC19757_p1, RrC1976_p2, RrC19826_p1, RrC1982_p6, RrC1984_p5, RrC19869_p1, RrC198_p7, RrC19908_p1, RrC1992_p3, RrC19941_p1, RrC1998_p2,
RrC1_p5, RrC20063_p1, RrC20079_p2, RrC2010_p2, RrC20142_p1, RrC20163_p1, RrC2021_p7, RrC202_p6, RrC2031_p4, RrC2031_p5, RrC20387_p1, RrC20453_p1, RrC2047_p4, RrC2048_p1, RrC2049_p2, RrC2053_p1, RrC20593_p1, RrC20660_p1, RrC20754_p1, RrC2078_p3, RrC20866_p1, RrC20906_p1, RrC2095_p6, RrC209_p2, RrC209_p3,
RrC20_p6, RrC2100_p3, RrC210_p6, RrC21126_p1, RrC2112_p5, RrC2125_p4, RrC2132_p3, RrC21336_p1, RrC21342_p2, RrC213_p3, RrC214_p5, RrC214_p6, RrC21521_p1, RrC21602_p1, RrC2163_p1, RrC21708_p1, RrC2172_p1, RrC2173_p1, RrC2174_p3, RrC21789_p1, RrC2181_p1, RrC2197_p1, RrC2203_p3, RrC22050_p1, RrC22087_p1,
RrC2208_p1, RrC2208_p2, RrC2213_p3, RrC22149_p1, RrC22169_p1, RrC2217_p2, RrC2218_p2, RrC221_p4, RrC2223_p1, RrC22257_p1, RrC2225_p2, RrC2226_p1, RrC22289_p1, RrC2228_p2, RrC22324_p1, RrC2234_p6, RrC22386_p1, RrC2238_p3, RrC2238_p4, RrC2240_p3, RrC2242_p3, RrC22467_p1, RrC2257_p2, RrC225_p7, RrC22847_p1,
RrC2285_p4, RrC22884_p1, RrC2288_p2, RrC2291_p2, RrC2297_p1, RrC2298_p1, RrC23079_p1, RrC23114_p1, RrC23120_p1, RrC2319_p3, RrC2330_p3, RrC2331_p1, RrC23357_p1, RrC23368_p1, RrC23459_p2, RrC23491_p1, RrC23515_p1, RrC23624_p1, RrC23646_p1, RrC23747_p1, RrC23766_p1, RrC2379_p2, RrC2388_p1, RrC23933_p1, RrC2407_p5,
RrC240_p1, RrC2416_p2, RrC24229_p1, RrC2436_p1, RrC2455_p1, RrC2458_p2, RrC2466_p1, RrC247_p8, RrC2480_p1, RrC24887_p1, RrC2488_p2, RrC249_p4, RrC249_p9, RrC2500_p3, RrC2503_p2, RrC250_p3, RrC2520_p2, RrC2525_p1, RrC2529_p2, RrC2534_p1, RrC25356_p1, RrC2539_p2, RrC25463_p1, RrC2552_p1, RrC25564_p1,
RrC25613_p1, RrC25698_p1, RrC2577_p2, RrC2591_p2, RrC25931_p1, RrC259_p4, RrC25_p4, RrC25_p5, RrC26002_p1, RrC26051_p1, RrC2608_p2, RrC2608_p5, RrC26369_p1, RrC2650_p5, RrC26525_p1, RrC26532_p1, RrC2655_p2, RrC2657_p2, RrC2663_p1, RrC2668_p3, RrC266_p1, RrC2674_p3, RrC2679_p2, RrC2680_p1, RrC2681_p2,
RrC2683_p1, RrC26860_p1, RrC26897_p1, RrC2689_p3, RrC2690_p5, RrC2694_p2, RrC26978_p1, RrC27003_p1, RrC2702_p2, RrC2713_p5, RrC2726_p1, RrC2744_p1, RrC2745_p1, RrC2745_p2, RrC2757_p2, RrC2766_p1, RrC2771_p1, RrC277_p5, RrC2788_p1, RrC2797_p5, RrC27_p2, RrC27_p7, RrC2806_p2, RrC281_p1, RrC28245_p1,
RrC28266_p2, RrC28316_p1, RrC2831_p2, RrC2835_p1, RrC28366_p1, RrC283_p7, RrC2859_p2, RrC2864_p3, RrC28677_p1, RrC2883_p3, RrC28987_p1, RrC28_p15, RrC2903_p3, RrC2903_p4, RrC2918_p2, RrC292_p11, RrC2935_p6, RrC2936_p3, RrC29448_p1, RrC2951_p2, RrC2957_p1, RrC2959_p3, RrC2964_p2, RrC2964_p3, RrC2972_p3,
RrC2982_p4, RrC29948_p1, RrC299_p11, RrC299_p5, RrC29_p5, RrC3013_p4, RrC30193_p1, RrC30397_p1, RrC3039_p3, RrC30471_p1, RrC3052_p3, RrC30582_p1, RrC3059_p1, RrC3059_p2, RrC3068_p2, RrC3071_p1, RrC3072_p1, RrC3077_p2, RrC3100_p3, RrC3100_p4, RrC31150_p1, RrC3115_p3, RrC3115_p4, RrC3116_p3, RrC31237_p1,
RrC3136_p3, RrC3143_p3, RrC31474_p1, RrC314_p5, RrC3153_p1, RrC31628_p1, RrC3167_p1, RrC316_p1, RrC31903_p1, RrC31_p6, RrC3219_p2, RrC3220_p4, RrC3222_p3, RrC3222_p4, RrC3248_p4, RrC327_p1, RrC3283_p2, RrC3296_p3, RrC3333_p3, RrC3334_p1, RrC3364_p4, RrC3368_p4, RrC3377_p2, RrC3380_p1, RrC3407_p2,
RrC34082_p1, RrC3425_p2, RrC3431_p2, RrC3450_p3, RrC347_p1, RrC34_p6, RrC3508_p1, RrC3513_p3, RrC352_p1, RrC3534_p1, RrC3543_p2, RrC3544_p2, RrC355_p2, RrC35854_p1, RrC3622_p1, RrC363_p3, RrC364_p1, RrC3657_p4, RrC365_p14, RrC365_p8, RrC3662_p2, RrC3666_p1, RrC366_p6, RrC3683_p3, RrC368_p3,
RrC3690_p2, RrC3692_p1, RrC3707_p1, RrC37208_p1, RrC372_p6, RrC3730_p2, RrC3739_p3, RrC3751_p2, RrC376_p1, RrC3778_p1, RrC377_p5, RrC377_p6, RrC3785_p2, RrC379_p5, RrC37_p8, RrC3820_p2, RrC3822_p4, RrC384_p4, RrC3855_p1, RrC385_p7, RrC3861_p3, RrC3861_p4, RrC3882_p1, RrC38_p9, RrC3900_p1,
RrC3918_p3, RrC391_p6, RrC3923_p1, RrC3927_p4, RrC392_p5, RrC3933_p3, RrC3940_p1, RrC3953_p3, RrC3956_p3, RrC3960_p1, RrC3967_p1, RrC396_p9, RrC39_p6, RrC4007_p4, RrC4024_p1, RrC4025_p2, RrC403_p7, RrC4040_p2, RrC4046_p3, RrC4055_p2, RrC4073_p4, RrC4085_p1, RrC4097_p1, RrC4100_p1, RrC4102_p1,
RrC4110_p1, RrC4120_p2, RrC4130_p2, RrC4134_p2, RrC4139_p2, RrC413_p2, RrC413_p4, RrC41503_p1, RrC4157_p2, RrC417_p3, RrC417_p4, RrC418_p1, RrC418_p2, RrC41_p7, RrC41_p9, RrC4213_p1, RrC421_p8, RrC421_p9, RrC4223_p3, RrC4229_p3, RrC4259_p1, RrC4286_p2, RrC42878_p1, RrC4288_p1, RrC4297_p2,
RrC429_p2, RrC42_p3, RrC4301_p3, RrC4309_p3, RrC4314_p2, RrC4314_p3, RrC4314_p6, RrC431_p6, RrC4328_p1, RrC435_p4, RrC4375_p3, RrC437_p1, RrC4421_p4, RrC4431_p1, RrC4446_p1, RrC4446_p2, RrC4450_p1, RrC445_p5, RrC446_p2, RrC4476_p2, RrC451_p7, RrC4524_p2, RrC4553_p2, RrC4566_p1, RrC4582_p2,
RrC4598_p1, RrC45998_p1, RrC459_p1, RrC459_p6, RrC4617_p3, RrC4632_p1, RrC4646_p2, RrC464_p5, RrC4652_p1, RrC4654_p2, RrC467_p2, RrC4688_p1, RrC4693_p3, RrC4700_p2, RrC4706_p4, RrC4712_p2, RrC4729_p4, RrC4733_p2, RrC4737_p2, RrC4749_p2, RrC4786_p2, RrC478_p7, RrC478_p8, RrC4796_p3, RrC4798_p2,
RrC4799_p2, RrC480_p1, RrC480_p2, RrC4817_p2, RrC4829_p1, RrC4835_p3, RrC484_p3, RrC486_p2, RrC487_p1, RrC4905_p4, RrC491_p5, RrC4929_p1, RrC4962_p2, RrC4964_p3, RrC4968_p2, RrC497_p4, RrC4985_p1, RrC4987_p1, RrC4_p9, RrC500_p2, RrC501_p3, RrC5022_p2, RrC5046_p2, RrC5048_p4, RrC5052_p1,
RrC5072_p1, RrC507_p1, RrC507_p2, RrC5098_p3, RrC5098_p4, RrC5099_p2, RrC5112_p2, RrC5129_p2, RrC512_p4, RrC5159_p1, RrC515_p2, RrC5171_p2, RrC5181_p1, RrC5198_p1, RrC5227_p2, RrC523_p7, RrC525_p1, RrC5294_p1, RrC530_p9, RrC5317_p1, RrC5319_p1, RrC5369_p2, RrC536_p3, RrC5382_p2, RrC5390_p2,
RrC539_p9, RrC5405_p2, RrC540_p2, RrC5410_p2, RrC5428_p2, RrC544_p3, RrC5456_p3, RrC5464_p1, RrC5468_p2, RrC548_p4, RrC5510_p2, RrC55172_p1, RrC552_p1, RrC5542_p1, RrC5545_p2, RrC554_p1, RrC555_p5, RrC5570_p2, RrC559_p8, RrC5604_p1, RrC5620_p3, RrC56255_p1, RrC5627_p3, RrC563_p8, RrC568_p3,
RrC570_p4, RrC5714_p1, RrC57167_p1, RrC5735_p3, RrC574_p1, RrC5759_p1, RrC5760_p1, RrC5760_p2, RrC5775_p4, RrC5778_p1, RrC577_p4, RrC5801_p4, RrC580_p2, RrC580_p8, RrC5811_p3, RrC5823_p1, RrC5840_p1, RrC5845_p2, RrC5863_p2, RrC586_p5, RrC5894_p2, RrC589_p2, RrC590_p9, RrC5923_p1, RrC5943_p2,
RrC5_p11, RrC6004_p2, RrC600_p5, RrC6010_p2, RrC6013_p2, RrC6041_p1, RrC6041_p2, RrC6046_p1, RrC6068_p1, RrC6077_p1, RrC6094_p2, RrC6096_p2, RrC612_p3, RrC612_p8, RrC6134_p1, RrC6156_p1, RrC6157_p2, RrC615_p3, RrC6179_p1, RrC6180_p3, RrC6183_p1, RrC6197_p2, RrC621_p3, RrC621_p7, RrC6249_p2,
RrC6250_p2, RrC6272_p3, RrC62882_p1, RrC6288_p1, RrC6288_p2, RrC628_p7, RrC629_p8, RrC629_p9, RrC630_p1, RrC630_p3, RrC6321_p1, RrC6336_p3, RrC6340_p2, RrC6344_p1, RrC6346_p2, RrC6347_p1, RrC636_p4, RrC636_p8, RrC6391_p1, RrC6416_p1, RrC641_p4, RrC6438_p1, RrC644_p3, RrC6452_p3, RrC6452_p4,
RrC645_p6, RrC6461_p1, RrC6477_p1, RrC6479_p1, RrC647_p8, RrC6486_p2, RrC6506_p1, RrC650_p9, RrC6524_p1, RrC6545_p1, RrC6558_p1, RrC6578_p1, RrC657_p4, RrC658_p3, RrC6621_p1, RrC6625_p3, RrC6630_p3, RrC664_p1, RrC665_p2, RrC6681_p1, RrC6682_p2, RrC6691_p3, RrC6694_p2, RrC670_p1, RrC6712_p2,
RrC6721_p2, RrC6733_p2, RrC673_p4, RrC6745_p2, RrC6746_p1, RrC6758_p2, RrC675_p4, RrC6775_p3, RrC6779_p2, RrC6786_p3, RrC681_p4, RrC6826_p2, RrC6849_p2, RrC685_p6, RrC6861_p4, RrC6870_p2, RrC6906_p1, RrC6909_p2, RrC6926_p2, RrC6936_p1, RrC6966_p2, RrC6979_p1, RrC69_p1, RrC7017_p2, RrC7022_p1,
RrC7023_p3, RrC7079_p2, RrC7095_p2, RrC70_p11, RrC70_p6, RrC7107_p1, RrC711_p2, RrC7126_p1, RrC7139_p1, RrC7151_p1, RrC7153_p1, RrC716_p1, RrC7184_p1, RrC7186_p2, RrC718_p2, RrC719_p7, RrC720_p3, RrC721_p4, RrC723_p4, RrC723_p5, RrC7255_p1, RrC7309_p2, RrC7310_p1, RrC7311_p3, RrC7315_p1,
RrC7329_p1, RrC7355_p2, RrC7380_p3, RrC7385_p3, RrC739_p5, RrC7400_p2, RrC740_p1, RrC740_p5, RrC740_p6, RrC7416_p2, RrC741_p2, RrC743_p4, RrC7450_p2, RrC7452_p2, RrC7455_p1, RrC745_p3, RrC745_p4, RrC7467_p1, RrC7493_p1, RrC7511_p4, RrC7514_p1, RrC7525_p2, RrC752_p5, RrC752_p6, RrC753_p3,
RrC754_p5, RrC757_p1, RrC7582_p1, RrC7590_p2, RrC7590_p3, RrC760_p4, RrC7615_p1, RrC7622_p1, RrC762_p1, RrC7687_p2, RrC7687_p3, RrC7729_p2, RrC7762_p1, RrC7781_p2, RrC781_p1, RrC7827_p2, RrC7841_p1, RrC7849_p1, RrC784_p7, RrC7857_p1, RrC7898_p2, RrC792_p5, RrC7952_p3, RrC7958_p3, RrC7962_p1,
RrC7982_p1, RrC79_p8, RrC8002_p2, RrC8044_p1, RrC804_p2, RrC806_p8, RrC809_p5, RrC80_p12, RrC80_p3, RrC8127_p1, RrC8173_p1, RrC818_p5, RrC8197_p1, RrC821_p1, RrC8229_p3, RrC827_p2, RrC8283_p3, RrC829_p5, RrC82_p2, RrC8311_p1, RrC834_p6, RrC8363_p2, RrC836_p1, RrC8374_p1, RrC8376_p1,
RrC83_p11, RrC83_p12, RrC8406_p2, RrC842_p5, RrC8430_p1, RrC8459_p1, RrC845_p1, RrC845_p2, RrC8465_p1, RrC8512_p2, RrC8528_p1, RrC8577_p1, RrC858_p2, RrC8591_p1, RrC8614_p1, RrC8628_p1, RrC8635_p1, RrC8643_p1, RrC864_p1, RrC872_p1, RrC874_p5, RrC876_p5, RrC8778_p1, RrC8779_p2, RrC8792_p1,
RrC882_p3, RrC8845_p1, RrC888_p4, RrC8907_p2, RrC892_p2, RrC895_p1, RrC897_p2, RrC8989_p1, RrC8_p2, RrC9038_p1, RrC9054_p1, RrC9058_p1, RrC905_p2, RrC9090_p1, RrC9099_p1, RrC9103_p2, RrC9113_p1, RrC9129_p1, RrC912_p4, RrC9135_p1, RrC913_p1, RrC9190_p1, RrC9191_p2, RrC9219_p1, RrC921_p4,
RrC923_p1, RrC9267_p1, RrC933_p4, RrC9342_p1, RrC936_p3, RrC936_p4, RrC9370_p1, RrC9372_p1, RrC937_p5, RrC937_p6, RrC938_p2, RrC938_p4, RrC9392_p2, RrC9402_p1, RrC9418_p1, RrC943_p6, RrC9440_p1, RrC9463_p1, RrC946_p3, RrC9475_p1, RrC9517_p2, RrC951_p3, RrC951_p4, RrC9587_p1, RrC959_p4,
RrC9625_p2, RrC9683_p1, RrC969_p7, RrC9709_p1, RrC970_p3, RrC9738_p2, RrC974_p7, RrC9773_p1, RrC9797_p1, RrC980_p3, RrC9848_p2, RrC9890_p1, RrC98_p6, RrC98_p7, RrC9906_p2, RrC992_p4, RrC992_p6, RrC993_p2, RrC9956_p1, RrC9985_p1, RrC9_p11, RrC9_p12
